Pyruvate oxidation in Barnesiella viscericola DSM 18177 C46

Genome GCF_000512915.1 (Bacteroidota); 3 of 10 orthologous groups present.

- PorA, Pyruvate:ferredoxin oxidoreductase or related 2-oxoacid:ferredoxin oxidoreductase, alpha subunit (COG0674; EC 1.2.7.1): BARVI_RS01645 (WP_025277552.1, 359 aa), BARVI_RS05300 (WP_025278238.1, 1187 aa), BARVI_RS06420 (WP_025278440.1, 615 aa)
  2 oxidized [2Fe-2S]-[ferredoxin] + pyruvate + CoA = 2 reduced [2Fe-2S]-[ferredoxin] + acetyl-CoA + CO2 + H(+)
- PorB, Pyruvate:ferredoxin oxidoreductase or related 2-oxoacid:ferredoxin oxidoreductase, beta subunit (COG1013; EC 1.2.7.1): BARVI_RS01650 (WP_025277553.1, 253 aa), BARVI_RS05300 (WP_025278238.1, 1187 aa), BARVI_RS06415 (WP_025278439.1, 338 aa)
  2 oxidized [2Fe-2S]-[ferredoxin] + pyruvate + CoA = 2 reduced [2Fe-2S]-[ferredoxin] + acetyl-CoA + CO2 + H(+)
- PorG, Pyruvate:ferredoxin oxidoreductase or related 2-oxoacid:ferredoxin oxidoreductase, gamma subunit (COG1014; EC 1.2.7.1): BARVI_RS01655 (WP_025277554.1, 180 aa), BARVI_RS05300 (WP_025278238.1, 1187 aa), BARVI_RS06420 (WP_025278440.1, 615 aa)
  2 oxidized [2Fe-2S]-[ferredoxin] + pyruvate + CoA = 2 reduced [2Fe-2S]-[ferredoxin] + acetyl-CoA + CO2 + H(+)
Not found in this genome: AcoB (COG0022), AceF (COG0508), AcoA (COG1071), PorD (COG1144), PflD (COG1882), AceE (COG2609), PDC1 (COG3961)
